Benzoate degradation - Agrilutibacter terrestris
KEGG pathway lsx00362
Organism: Agrilutibacter terrestris (Prokaryotes > Bacteria > other Gammaproteobacteria > Agrilutibacter)
The steps and any description are KEGG's general ones. This genome's genes are matched to them by orthology.
Class: Metabolism > Xenobiotics biodegradation and metabolism

Reactions:
- 2-Hydroxymuconate semialdehyde => 2-Hydroxymuconate. 2-Hydroxymuconate semialdehyde + NAD+ + H2O <=> 2-Hydroxymuconate + NADH + H+ (R02762, EC 1.2.1.85). Catalysed by aminomuconate-semialdehyde/2-hydroxymuconate-6-semialdehyde dehydrogenase: H8B22_00640.
- 2-Hydroxymuconate <=> gamma-Oxalocrotonate (R03966, EC 5.3.2.6). Catalysed by 4-oxalocrotonate tautomerase: H8B22_00495.
- 3-Oxoadipyl-CoA => Succinyl-CoA + Acetyl-CoA. Succinyl-CoA + Acetyl-CoA <=> CoA + 3-Oxoadipyl-CoA (R00829, EC 2.3.1.16). Catalysed by acetyl-CoA acyltransferase: H8B22_14510.
- 3-Hydroxypimeloyl-CoA => 3-Oxopimeloyl-CoA. 3-Hydroxypimeloyl-CoA + NAD+ <=> 3-Oxopimeloyl-CoA + NADH + H+ (R05305, EC 1.1.1.35). Catalysed by 3-hydroxyacyl-CoA dehydrogenase / enoyl-CoA hydratase / 3-hydroxybutyryl-CoA epimerase: H8B22_01820; 3-hydroxyacyl-CoA dehydrogenase: H8B22_14515.
- 3-Oxopimeloyl-CoA => Glutaryl-CoA. 3-Oxopimeloyl-CoA + CoA <=> Glutaryl-CoA + Acetyl-CoA (R05586, EC 2.3.1.16). Catalysed by acetyl-CoA acyltransferase: H8B22_14510.
- Glutaryl-CoA => Crotonoyl-CoA. Glutaryl-CoA + Electron-transferring flavoprotein <=> Crotonoyl-CoA + Reduced electron-transferring flavoprotein + CO2 (R02488, EC 1.3.8.6). Catalysed by glutaryl-CoA dehydrogenase: H8B22_01460.
- Crotonoyl-CoA => (S)-3-Hydroxybutanoyl-CoA. (S)-3-Hydroxybutanoyl-CoA <=> Crotonoyl-CoA + H2O (R03026, EC 4.2.1.17). Catalysed by 3-hydroxyacyl-CoA dehydrogenase / enoyl-CoA hydratase / 3-hydroxybutyryl-CoA epimerase: H8B22_01820.
- Acetoacetyl-CoA => Acetyl-CoA. 2 Acetyl-CoA <=> CoA + Acetoacetyl-CoA (R00238, EC 2.3.1.16, 2.3.1.9). Catalysed by acetyl-CoA C-acetyltransferase: H8B22_13690, H8B22_06925, H8B22_00540; acetyl-CoA acyltransferase: H8B22_14510.
